Organism: Roseovarius nubinhibens ISM. Proteins placed by automatic annotation (unreviewed entries).

Sub-pathway: L-serine from 3-phospho-D-glycerate
Step 1 of 3: phosphoglycerate dehydrogenase (EC 1.1.1.95). Genes: ISM_10526 (A3SQZ3)
  (2R)-3-phosphoglycerate + NAD(+) = 3-phosphooxypyruvate + NADH + H(+) [RHEA:12641]
Step 2 of 3: phosphoserine transaminase (EC 2.6.1.52). Genes: ISM_10531 (A3SQZ4)
  O-phospho-L-serine + 2-oxoglutarate = 3-phosphooxypyruvate + L-glutamate [RHEA:14329]
Step 3 of 3: phosphoserine phosphatase (EC 3.1.3.3). Genes: ISM_10536 (A3SQZ5)
  O-phospho-L-serine + H2O = L-serine + phosphate [RHEA:21208]
  O-phospho-D-serine + H2O = D-serine + phosphate [RHEA:24873]

Pathway: L-serine biosynthesis (amino-acid biosynthesis) in Roseovarius nubinhibens ISM.
